Nitrotoluene degradation in Ruegeria sp. (strain TM1040)
Subsystem of Path2Models BMID000000140659, a genome-scale metabolic model of Ruegeria sp. (strain TM1040). It holds 4 reactions and 4 genes.
The model assigns no subsystems; reactions are grouped by the KEGG pathway of their KEGG reaction, so a group may be only a fragment of its pathway. Arrows are two-way because the pipeline did not curate directions.

1. R08034, EC 1.12.7.2, 1.12.99.6, 1.2.7.1, 1.2.7.4, 1.2.99.2, 2.1.1.245
   2,4-Diamino-6-nitrotoluene <-> 2,4-Diamino-6-hydroxylaminotoluene  (intracellular)
   Genes: TM1040_1705 or TM1040_1764 or TM1040_1766

2. R08042, EC 1.-.-.-
   H2O + 2-hydroxylamino-4,6-dinitrotoluene + 2 NAD(+) <-> 2 H(+) + 2 NADH(2-) + 2,4,6-trinitrotoluene  (intracellular)
   Genes: TM1040_3337

3. R08017, EC 1.-.-.-
   2 H(+) + 2 NADH(2-) + 2,4,6-trinitrotoluene <-> 4-hydroxylamino-2,6-dinitrotoluene + H2O + 2 NAD(+)  (intracellular)
   Genes: TM1040_3337

4. R08014, EC 1.-.-.-, 1.7.1.-
   2 H(+) + 2,4,6-trinitrotoluene + 2 NADPH <-> 4-hydroxylamino-2,6-dinitrotoluene + H2O + 2 NADP(+)  (intracellular)
   Genes: TM1040_3337